Glutathione metabolism - Pandoraea commovens
KEGG pathway pcom00480
Organism: Pandoraea commovens (Prokaryotes > Bacteria > Betaproteobacteria > Pandoraea)
The steps and any description are KEGG's general ones. This genome's genes are matched to them by orthology.
Class: Metabolism > Metabolism of other amino acids

Glutathione biosynthesis, glutamate => glutathione (module M00118, complete in this genome)
1) L-Glutamate => gamma-L-Glutamyl-L-cysteine. ATP + L-Glutamate + L-Cysteine <=> ADP + Orthophosphate + gamma-L-Glutamyl-L-cysteine (R00894, EC 6.3.2.2). Catalysed by glutamate---cysteine ligase: gshA (NTU39_02925), gshA (NTU39_16090); glutamate---cysteine ligase / carboxylate-amine ligase: NTU39_26775.
2) gamma-L-Glutamyl-L-cysteine => Glutathione. ATP + gamma-L-Glutamyl-L-cysteine + Glycine <=> ADP + Orthophosphate + Glutathione (R00497, EC 6.3.2.3). Catalysed by glutathione synthase: gshB (NTU39_02935).

Further reactions
  5-Oxoproline => L-Glutamate. ATP + 5-Oxoproline + 2 H2O <=> ADP + Orthophosphate + L-Glutamate (R00251, EC 3.5.2.9). Catalysed by 5-oxoprolinase (ATP-hydrolysing): NTU39_25615; 5-oxoprolinase (ATP-hydrolysing) subunit A: pxpA (NTU39_01895); 5-oxoprolinase (ATP-hydrolysing) subunit B: pxpB (NTU39_01905); 5-oxoprolinase (ATP-hydrolysing) subunit C: NTU39_01900.
  NADPH + Glutathione disulfide => NADP+ + Glutathione. 2 Glutathione + NADP+ <=> Glutathione disulfide + NADPH + H+ (R00115, EC 1.8.1.7). Catalysed by glutathione reductase (NADPH): gor (NTU39_12635).
  Glutathione => Glutathione disulfide. Hydrogen peroxide + 2 Glutathione <=> Glutathione disulfide + 2 H2O (R00274, EC 1.11.1.9). Catalysed by glutathione peroxidase: NTU39_06955, NTU39_21560.
  Glutathione => Cys-Gly + L-Glutamate. Glutathione + H2O <=> Cys-Gly + L-Glutamate (R00494, EC 3.4.19.13). Catalysed by gamma-glutamyltranspeptidase / glutathione hydrolase: ggt (NTU39_06140), NTU39_06215.
  Cys-Gly => Glycine + L-Cysteine. Cys-Gly + H2O <=> L-Cysteine + Glycine (R00899, EC 3.4.11.1, 3.4.11.2). Catalysed by leucyl aminopeptidase: NTU39_07120; aminopeptidase N: pepN (NTU39_18625).
  Glutathione + L-Amino acid => (5-L-Glutamyl)-L-amino acid + Cys-Gly. Glutathione + L-Amino acid <=> Cys-Gly + (5-L-Glutamyl)-L-amino acid (R01262, EC 2.3.2.2). Catalysed by gamma-glutamyltranspeptidase / glutathione hydrolase: ggt, NTU39_06215.
  RX + Glutathione => R-S-Glutathione. RX + Glutathione <=> Halide + R-S-Glutathione (R03522, EC 2.5.1.18). Catalysed by glutathione S-transferase: NTU39_01040, NTU39_01925, NTU39_02135, yfcF (NTU39_03710), gstA (NTU39_03950), NTU39_04360, NTU39_05105, NTU39_10435, NTU39_14835, NTU39_22205.
  R-S-Glutathione => R-S-Cysteinylglycine + L-Glutamate. R-S-Glutathione + H2O <=> R-S-Cysteinylglycine + L-Glutamate (R03916, EC 2.3.2.2). Catalysed by gamma-glutamyltranspeptidase / glutathione hydrolase: ggt, NTU39_06215.
  R-S-Cysteinylglycine => S-Substituted L-cysteine + Glycine. R-S-Cysteinylglycine + H2O <=> S-Substituted L-cysteine + Glycine (R04951, EC 3.4.11.1, 3.4.11.2). Catalysed by leucyl aminopeptidase: NTU39_07120; aminopeptidase N: pepN.
  Glutathione <=> Cys-Gly + 5-Oxoproline (R11861, EC 4.3.2.7). Catalysed by glutathione-specific gamma-glutamylcyclotransferase: NTU39_23360.
  NADP+ => NADPH. Isocitrate + NADP+ <=> 2-Oxoglutarate + CO2 + NADPH + H+ (R00267, EC 1.1.1.42). Catalysed by isocitrate dehydrogenase: NTU39_18360, icd (NTU39_21135).
  NADP+ => NADPH. 6-Phospho-D-gluconate + NADP+ <=> D-Ribulose 5-phosphate + CO2 + NADPH + H+ (R01528, EC 1.1.1.44). Catalysed by 6-phosphogluconate dehydrogenase: gnd (NTU39_13355).
  NADP+ => NADPH. beta-D-Glucose 6-phosphate + NADP+ <=> D-Glucono-1,5-lactone 6-phosphate + NADPH + H+ (R02736, EC 1.1.1.363, 1.1.1.49). Catalysed by glucose-6-phosphate 1-dehydrogenase: zwf (NTU39_06790).
  Putrescine => Spermidine. S-Adenosylmethioninamine + Putrescine <=> 5'-Methylthioadenosine + Spermidine (R01920, EC 2.5.1.16). Catalysed by spermidine synthase: NTU39_13075, NTU39_23560.
  Cadaverine => Aminopropylcadaverine. S-Adenosylmethioninamine + Cadaverine <=> 5'-Methylthioadenosine + Aminopropylcadaverine (R08359, EC 2.5.1.16). Catalysed by spermidine synthase: NTU39_13075, NTU39_23560.

Modules complete in this genome
  Glutathione biosynthesis, glutamate => glutathione (M00118)
